Quorum sensing - Companilactobacillus zhachilii
KEGG pathway lzh02024
Organism: Companilactobacillus zhachilii (Prokaryotes > Bacteria > Bacilli > Companilactobacillus)
Projected from a reference pathway through KEGG orthologs, so not all of it need apply to this organism.
Class: Cellular Processes > Cellular community - prokaryotes

Interactions and regulation (reference wiring, genes placed by orthology):
  Key: -> activation, -| inhibition, => induced expression, =| repressed expression, --- binding, -+- dissociation, ..> indirect effect, -/- lost interaction, ... state change.
  D1B17_01250 [agrC]/D1B17_05005 [agrC]/D1B17_12380 [agrC] -> D1B17_01245 [agrA]/D1B17_05010 [agrA]/D1B17_12390 [agrA] (phosphorylation)
  D1B17_01245 [agrA]/D1B17_05010 [agrA]/D1B17_12390 [agrA] => D1B17_01245 [agrA]/D1B17_05010 [agrA]/D1B17_12390 [agrA]; D1B17_01250 [agrC]/D1B17_05005 [agrC]/D1B17_12380 [agrC]
  Oxygen -> D1B17_08225 [ciaH]
  D1B17_08225 [ciaH] -> D1B17_08220 [ciaR] (phosphorylation)
  D1B17_07615 [luxS] is linked to R-THMF (relation type not given)

Genes:
  D1B17_07615: S-ribosylhomocysteine lyase [K07173; EC 4.4.1.21]
  ribD (D1B17_06440): bifunctional diaminohydroxyphosphoribosylaminopyrimidine deaminase/5-amino-6-(5-phosphoribosylamino)uracil reductase RibD [K11752; EC 3.5.4.26, 1.1.1.193]
  D1B17_01250: GHKL domain-containing protein [K07706; EC 2.7.13.3]
  D1B17_05005: GHKL domain-containing protein [K07706; EC 2.7.13.3]
  D1B17_12380: GHKL domain-containing protein [K07706; EC 2.7.13.3]
  D1B17_01245: response regulator transcription factor [K07707]
  D1B17_05010: response regulator transcription factor [K07707]
  D1B17_12390: response regulator transcription factor [K07707]
  D1B17_08225: HAMP domain-containing histidine kinase [K14982; EC 2.7.13.3]
  D1B17_08220: response regulator transcription factor [K14983]
  D1B17_12430: peptide ABC transporter substrate-binding protein [K15580]
  D1B17_12435: ABC transporter permease [K15581]
  D1B17_12440: ABC transporter permease [K15582]
  D1B17_12445: ABC transporter ATP-binding protein [K15583]
  D1B17_12450: ABC transporter ATP-binding protein [K10823]
  D1B17_11335: oligopeptide ABC transporter substrate-binding protein [K02035]
  D1B17_11325: ABC transporter permease [K02033]
  D1B17_11330: ABC transporter permease [K02034]
  D1B17_11315: ABC transporter ATP-binding protein [K02031]
  D1B17_11320: ABC transporter ATP-binding protein [K02032]
  lacD (D1B17_12135): tagatose-bisphosphate aldolase [K01635; EC 4.1.2.40]
  yidC (D1B17_00020): membrane protein insertase YidC [K03217]
  yidC (D1B17_07870): membrane protein insertase YidC [K03217]
  secE (D1B17_02900): preprotein translocase subunit SecE [K03073]
  secG (D1B17_08485): preprotein translocase subunit SecG [K03075]
  secY (D1B17_02435): preprotein translocase subunit SecY [K03076]
  D1B17_00695: hypothetical protein [K03210]
  yajC (D1B17_03165): preprotein translocase subunit YajC [K03210]
  secA (D1B17_09000): preprotein translocase subunit SecA [K03070; EC 7.4.2.8]
  ftsY (D1B17_07550): signal recognition particle-docking protein FtsY [K03110]
  D1B17_07540: signal recognition particle protein [K03106; EC 3.6.5.4]
